A KEGG organism pathway
Organism: Bacteroides faecium (Prokaryotes > Bacteria > Bacteroidota > Bacteroides)
The steps and any description are KEGG's general ones. This genome's genes are matched to them by orthology.

## Reaction sequence 1
Step 1: Pyruvate => (R)-2-Methylmalate. Acetyl-CoA + Pyruvate + H2O <=> (R)-2-Methylmalate + CoA (R07399, EC 2.3.3.21). Catalysed by (R)-citramalate synthase: BacF7301_24185.
Step 2: (R)-2-Methylmalate <=> 2-Methylmaleate. (R)-2-Methylmalate <=> 2-Methylmaleate + H2O (R03896, EC 4.2.1.35). Catalysed by 3-isopropylmalate/(R)-2-methylmalate dehydratase large subunit: leuC (BacF7301_24195); 3-isopropylmalate/(R)-2-methylmalate dehydratase small subunit: leuD (BacF7301_24190).
Step 3: 2-Methylmaleate <=> D-erythro-3-Methylmalate. 2-Methylmaleate + H2O <=> D-erythro-3-Methylmalate (R03898, EC 4.2.1.35). Catalysed by 3-isopropylmalate/(R)-2-methylmalate dehydratase large subunit: leuC; 3-isopropylmalate/(R)-2-methylmalate dehydratase small subunit: leuD.
Step 4: D-erythro-3-Methylmalate <=> 2-Oxobutanoate. 2-Oxobutanoate + CO2 + NADH + H+ <=> D-erythro-3-Methylmalate + NAD+ (R00994, EC 1.1.1.85). Catalysed by 3-isopropylmalate dehydrogenase: leuB (BacF7301_24180).

## Further reactions
- Pyruvate => (S)-2-Acetolactate. (S)-2-Acetolactate + CO2 <=> 2 Pyruvate (R00226, EC 2.2.1.6). Catalysed by acetolactate synthase I/II/III large subunit: ilvB (BacF7301_25395); acetolactate synthase I/III small subunit: ilvN (BacF7301_25390).
- Itaconate <=> Itaconyl-CoA. ATP + Itaconate + CoA <=> ADP + Orthophosphate + Itaconyl-CoA (R02404, EC 6.2.1.5). Catalysed by succinyl-CoA synthetase alpha subunit: sucD (BacF7301_18645); succinyl-CoA synthetase beta subunit: sucC (BacF7301_18640).

Name of this pathway: C5-Branched dibasic acid metabolism - Bacteroides faecium
KEGG pathway bfc00660
Class: Metabolism > Carbohydrate metabolism

## Modules complete in this genome
- Isoleucine biosynthesis, pyruvate => 2-oxobutanoate (M00535)
